Gluconeogenesis in Anas platyrhynchos

Class: Carbohydrate biosynthesis. Proteins placed by automatic annotation (unreviewed entries).

Member: phosphoenolpyruvate carboxykinase (GTP) (EC 4.1.1.32). Genes: Anapl_00271 (R0LQQ0)
  oxaloacetate + GTP = phosphoenolpyruvate + GDP + CO2 [RHEA:10388]
  L-seryl-[protein] + GTP = O-phospho-L-seryl-[protein] + GDP + H(+) [RHEA:64020]
Member: fructose-bisphosphatase (EC 3.1.3.11). Genes: Anapl_11824 (R0K075), Anapl_11825 (R0LRF9)
  beta-D-fructose 1,6-bisphosphate + H2O = beta-D-fructose 6-phosphate + phosphate [RHEA:11064]
